MapMan bin: Lipid metabolism > glycerolipid biosynthesis > phosphatidylcholine > aminoalcohol phosphotransferase
Species: Zea mays
Database: MapMan bin assignment (PLAZA 5.0)
Identifier: 5.2.5.4
Parent bin: Lipid metabolism > glycerolipid biosynthesis > phosphatidylcholine

Genes assigned to this bin (2):
- LOC100285552 (ethanolaminephosphotransferase)
- LOC103625689 (choline/ethanolaminephosphotransferase 1)
